luteolinidin 5-O-glucoside biosynthesis

Organism: Zea mays NC358
Source: MaizeGDB_E2P2_NC358 E2P2 pathway table (computationally predicted pathway/genome database)

Reactions in order:
1. (2S)-eriodictyol + NADPH + 2 H+ => luteoforol + NADP+ (EC 1.1.1.234; RXN-14422)
   enzyme: flavanone 4-reductase, encoded by Zm00037ab117590, Zm00037ab142940, Zm00037ab166910, Zm00037ab186310, Zm00037ab199230, Zm00037ab199240, Zm00037ab203200, Zm00037ab245240, Zm00037ab272480, Zm00037ab280640, Zm00037ab436170, Zm00037ab436180, Zm00037ab436190
2. luteoforol + dioxygen + 2-oxoglutarate + H+ => luteolinidin + succinate + CO2 + 2 H2O (EC 1.14.20.-; RXN-14423)
   no enzyme is linked to this step in the database
3. UDP-α-D-glucose + luteolinidin => luteolinidin 5-O-glucoside + UDP + 2 H+ (EC 2.4.1.-; RXN-14424)
   no enzyme is linked to this step in the database

Genes (13): Zm00037ab117590, Zm00037ab142940, Zm00037ab166910, Zm00037ab186310, Zm00037ab199230, Zm00037ab199240, Zm00037ab203200, Zm00037ab245240, Zm00037ab272480, Zm00037ab280640, Zm00037ab436170, Zm00037ab436180, Zm00037ab436190

Identifier: PWY-7252
Pathway class: Anthocyanin Biosynthesis
Linked pathways: (2S)-eriodictyol -> luteolin biosynthesis
Expected taxonomic range: Viridiplantae
Expected taxonomic range: Viridiplantae
References: PMID 11402179, 15944692, 16832053, 12667486, 20458497

Summary (from the reference record of this pathway):
Anthocyanins can be divided in two groups, the common 3-hydroxyanthocyanins which bear a hydroxyl group at the 3-position of the C-ring and the rare 3-deoxyanthocyanidins which are lacking this hydroxyl group. 3-Deoxyanthocyanidins are found mostly in mosses and ferns and have been reported in higher plants especially in the New World angiosperm families Gesneriaceae and Bignoniaceae and some members of the Poaceae such as maize, sorghum and sugarcane. In the highly developed Gesneriaceae species the 3-deoxyanthocyanidins are mostly involved in providing orange-red to scarlet flower colors which have been discussed as attractants for bird pollinators. In addition, they are known to be induced as phytoalexins in response to pathogenic attacks in apple and sorghum [PMID 12667486]. The occurrence of the 3-deoxyanthocyanidins apigeninidin and luteolinidin (this pathway) has been reported from petals of Sinningia cardinalis and silk tissue of maize. Both 3-deoxyanthocyanidins are precursors to the corresponding 5-O-glucosides, i.e. apigeninidin 5-O-glucoside (see apigeninidin 5-O-glucoside biosynthesis) and luteolinidin 5-O-glucoside (this pathway) and the polymerized phlobaphenes in maize [PMID 11402179]. The first committed step of the pathway is the reduction of the respective flavanones forming flavan 4-ols. The structures of the flavan 4-ols have been questioned and a retrodihydrochalcone structure (2,4,4',6-tetrahydroxydihydrochalcone) proposed instead. However, further research is needed to address this question in more detail. Eriodictyol is the flavanone that starts the luteolinidin 5-O-glucoside biosynthesis. The flavanone 4-reductase catalyzing this reaction has been purified and characterized from Sinningia and maize. It could be demonstrated that the enzyme had a dual activity as it also accepted dihydroflavonols, hence acted as dihydroflavonol 4-reductase (DFR)/flavanone 4-reductase (FNR). The formation of 3-deoxyanthocyanins is influenced by the activity of the flavonoid 3-hydroxylase (F3H), an enzyme involved in the formation of 3-hydroxyanthocyanins, which also competes for the available flavanones. Is the F3H inhibited, e.g in prohexadione-calcium treated Malus [PMID 12667486] or naturally absent or suppressed in certain genotypes the flavanone 4-reductase directs the substrate flow towards the 3-deoxyanthocyanin biosynthesis as no flavan-3,4-diols are available for the dihydroflavonol 4-reductase to act on. The specific anthocyanidin synthase activity which converts the flavanones (here luteoforol) to the 3-deoxyanthocyanidins, i.e. luteolinidin has been shown to be expressed in petals of Sinningia but has not yet been purified and characterized. The final step in the pathway is the formation of the 5-O-glucosides which is catalyzed by the 3-deoxyanthocyanin 5-Oglucosyltransferase. This enzyme has been identified and biochemically characterized in petals of Sinningia cardinalis and shown to be very specific for the 3-deoxyanthocyanidins luteolinidin (this pathway) and apigeninidin because it did not accept any other flavonoid substrates (flavonols, flavones, flavanones, 3-hydroxyanthocyanidins) [PMID 20458497]. It has been classified as an UGT88 enzyme, a phylogenetic clade which involves anthocyanidin 5,3-O-glycosyltransferase (see rose anthocyanin biosynthesis I (via cyanidin 5-O-β-D-glucoside)) [PMID 15944692] and chalcone 4'-O-glucosyltransferase (see aurone biosynthesis) [PMID 16832053].
